Organism: Theropithecus gelada. Proteins placed by automatic annotation (unreviewed entries).

Sub-pathway: S-adenosyl-L-methionine from L-methionine
Step 1 of 1: methionine adenosyltransferase (EC 2.5.1.6). Genes: MAT2A (A0A8D2FLS2), MAT1A (A0A8D2K3R6)
  L-methionine + ATP + H2O = S-adenosyl-L-methionine + phosphate + diphosphate [RHEA:21080]

Not placed at a step:
Other members. Genes: MAT2B (A0A8D2EWW5)

Pathway: S-adenosyl-L-methionine biosynthesis (amino-acid biosynthesis) in Theropithecus gelada.
